UDP-N-acetyl-alpha-D-glucosamine biosynthesis in Metschnikowia bicuspidata

Class: Nucleotide-sugar biosynthesis. Proteins placed by automatic annotation (unreviewed entries).

Sub-pathway: N-acetyl-alpha-D-glucosamine 1-phosphate from alpha-D-glucosamine 6-phosphate (route I)
Step 1 of 2: glucosamine-phosphate N-acetyltransferase (EC 2.3.1.4). Genes: METBISCDRAFT_12150 (A0A4V1J3K7)
  D-glucosamine 6-phosphate + acetyl-CoA = N-acetyl-D-glucosamine 6-phosphate + CoA + H(+) [RHEA:10292]
Step 2 of 2: phosphoacetylglucosamine mutase (EC 5.4.2.3). Genes: METBISCDRAFT_28263 (A0A4V1J2Q8)
  N-acetyl-alpha-D-glucosamine 1-phosphate = N-acetyl-D-glucosamine 6-phosphate [RHEA:23804]

Sub-pathway: alpha-D-glucosamine 6-phosphate from D-fructose 6-phosphate
Step 1 of 1: glutamine--fructose-6-phosphate transaminase (isomerizing) (EC 2.6.1.16). Genes: METBISCDRAFT_22701 (A0A4P9Z7C0)
  D-fructose 6-phosphate + L-glutamine = D-glucosamine 6-phosphate + L-glutamate [RHEA:13237]
